Organism: Penicillium roqueforti FM164. Proteins placed by automatic annotation (unreviewed entries).

Sub-pathway: L-cysteine from L-homocysteine and L-serine
Step 1 of 2: cystathionine beta-synthase (EC 4.2.1.22). Genes: cysB (PROQFM164_S01g000741, W6QB45)
  L-homocysteine + L-serine = L,L-cystathionine + H2O [RHEA:10112]

Pathway: L-cysteine biosynthesis (amino-acid biosynthesis) in Penicillium roqueforti FM164.
